Phytohormone action > signalling peptides > NCRP (non-cysteine-rich-peptide) category > IDL-peptide activity > IDA/IDL-precursor polypeptide
Amborella trichopoda, MapMan bin assignment (PLAZA 5.0)

Identifier: 11.10.1.5.1
Parent bin: Phytohormone action > signalling peptides > NCRP (non-cysteine-rich-peptide) category > IDL-peptide activity

Genes assigned to this bin (1):
- ATR0681G045
